Organism: Homo sapiens

Components:
- MAPKBP1 (Mitogen-activated protein kinase-binding protein 1, UniProt O60336)
- MAPKAP1 (Target of rapamycin complex 2 subunit MAPKAP1, UniProt Q9BPZ7)

hu.MAP: huMAP3_04908.1
Evidence: machine learning method evidence used in automatic assertion (ECO:0008004)

Complex: Predicted complex MAPKAP1-MAPKBP1
Complex Portal accession: CPX-20576